Organism: Plantibacter sp. PA-3-X8, genome GCF_003856975.1 (Actinomycetota); 7 of 8 orthologous groups of one pathway present.

- Zwf, Glucose-6-phosphate dehydrogenase (COG0364; EC 1.1.1.49): EAO79_RS05050 (WP_124768091.1, 478 aa), EAO79_RS08780 (WP_124768748.1, 458 aa), EAO79_RS14130 (WP_064296929.1, 514 aa)
  D-glucose 6-phosphate + NADP(+) = 6-phospho-D-glucono-1,5-lactone + NADPH + H(+)
- Pgl, 6-phosphogluconolactonase (COG0363; EC 3.1.1.31): EAO79_RS03035 (WP_124767739.1, 261 aa), EAO79_RS09725 (WP_124768853.1, 259 aa), EAO79_RS14120 (WP_079705958.1, 262 aa)
  6-phospho-D-glucono-1,5-lactone + H2O = 6-phospho-D-gluconate + H(+)
- Gnd, 6-phosphogluconate dehydrogenase (COG0362; EC 1.1.1.44): EAO79_RS10615 (WP_079001993.1, 486 aa)
  6-phospho-D-gluconate + NADP(+) = D-ribulose 5-phosphate + CO2 + NADPH
- Rpe, Ribulose-5-phosphate 3-epimerase (COG0036; EC 5.1.3.1): EAO79_RS13940 (WP_124769348.1, 222 aa)
  D-ribulose 5-phosphate = D-xylulose 5-phosphate
- RpiB, Ribose 5-phosphate isomerase B (COG0698; EC 5.3.1.6): EAO79_RS00915 (WP_071258616.1, 153 aa), EAO79_RS04810 (WP_124768020.1, 156 aa), EAO79_RS12395 (WP_085510673.1, 162 aa)
  aldehydo-D-ribose 5-phosphate = D-ribulose 5-phosphate
- TktA, Transketolase (COG0021; EC 2.2.1.1): EAO79_RS14145 (WP_064296932.1, 696 aa)
  D-sedoheptulose 7-phosphate + D-glyceraldehyde 3-phosphate = aldehydo-D-ribose 5-phosphate + D-xylulose 5-phosphate
- TalB, Transaldolase (COG0176; EC 2.2.1.2): EAO79_RS14140 (WP_124769365.1, 369 aa)
  D-sedoheptulose 7-phosphate + D-glyceraldehyde 3-phosphate = D-erythrose 4-phosphate + beta-D-fructose 6-phosphate
Not found in this genome: RpiA (COG0120)

Pathway or system: Pentose phosphate pathway.
